Organism: Saccharomycodes ludwigii. Proteins placed by automatic annotation (unreviewed entries).

Sub-pathway: AMP from adenine
Step 1 of 1: adenine phosphoribosyltransferase (EC 2.4.2.7). Genes: SCODWIG_03722 (A0A376BBI9)
  AMP + diphosphate = 5-phospho-alpha-D-ribose 1-diphosphate + adenine [RHEA:16609]

Sub-pathway: AMP from adenosine
Step 1 of 1: adenosine kinase (EC 2.7.1.20). Genes: SCODWIG_03811 (A0A376BBT1)
  adenosine + ATP = AMP + ADP + H(+) [RHEA:20824]

Pathway: AMP biosynthesis via salvage pathway (purine metabolism) in Saccharomycodes ludwigii.
